Organism: Lupinus angustifolius

Inferred computationally, by protein orthology, from the curated rice pathway; names of forms and residue numbers follow that pathway's proteins.

Steps in order:

Step 1: glutathione peroxidase
Equation: H2O2 + 2 GSH => GSSG + 2 H2O
Location: cytosol
Enzyme or catalyst: Glutathione peroxidase., glutathione peroxidase activity (EC 1.11.1.9)
Where:
  GSH = glutathionate(1-)
  GSSG = glutathione disulfide(2-)
  Glutathione peroxidase. = any of Homologues of glutathione peroxidase domain containing protein (LOC_OS03G24380.1), LOC109336860, Homologues of glutathione peroxidase domain containing protein (LOC_OS04G46960.1), Homologues of glutathione peroxidase (LOC_OS11G18170.1)
  Homologues of glutathione peroxidase domain containing protein (LOC_OS03G24380.1) = any of LOC109334698, TanjilG_01849, LOC109354538, LOC109348485
  Homologues of glutathione peroxidase domain containing protein (LOC_OS04G46960.1) = any of LOC109349979, LOC109349982
  Homologues of glutathione peroxidase (LOC_OS11G18170.1) = any of LOC109349727, LOC109330497
Leads to: step 2

Step 2: Glutathione-disulfide reductase
Equation: GSSG + NADPH + H+ => 2 GSH + NADP+
Location: cytosol
Enzyme or catalyst: Glutathione-disulfide reductase., glutathione-disulfide reductase (NADPH) activity (EC 1.8.1.7)
Where:
  Glutathione-disulfide reductase. = any of Homologues of glutathione-disulfide reductase (LOC_OS02G56850.1), LOC109346674
  Homologues of glutathione-disulfide reductase (LOC_OS02G56850.1) = any of LOC109360825, LOC109361339, TanjilG_09184
Leads to: step 1

Members (13): LOC109330497, LOC109334698, LOC109336860, LOC109346674, LOC109348485, LOC109349727, LOC109349979, LOC109349982, LOC109354538, LOC109360825, LOC109361339, TanjilG_01849, TanjilG_09184

Pathway: Glutathione redox reactions I
Plant Reactome R-LAN-1119437

Parent pathway: Cofactor biosyntheses